Path2Models BMID000000140792: Inositol phosphate metabolism
Organism: Drosophila sechellia
25 reactions and 30 genes.
The model assigns no subsystems; reactions are grouped by the KEGG pathway of their KEGG reaction, so a group may be only a fragment of its pathway. Arrows are two-way because the pipeline did not curate directions.

reaction | equation | compartment | EC | gene rule | PMID
MNXR5115_i: D-glyceraldehyde-3-phosphate aldose-ketose-isomerase | glycerone phosphate <-> D-glyceraldehyde 3-phosphate | intracellular | 5.3.1.1 | Tpi [Dsec_GM12179] | -
MNXR3107_i: myo-Inositol:oxygen oxidoreductase | H(+) + H2O + D-glucopyranuronate <-> myo-inositol + dioxygen | intracellular | 1.13.99.1 | Miox [Dsec_GM25333] | -
MNXR3547_i: 1D-myo-Inositol 4-phosphate phosphohydrolase | H2O + 1D-myo-inositol 4-phosphate(2-) <-> myo-inositol + phosphate | intracellular | 3.1.3.25 | LOC6618652 [Dsec_GM11612] or LOC6616417 [Dsec_GM22155] or LOC6605845 [Dsec_GM25567] or LOC6605846 [Dsec_GM25568] or LOC6605847 [Dsec_GM25569] | -
MNXR3546_i: 1D-myo-Inositol 3-phosphate phosphohydrolase | H2O + 1D-myo-inositol 3-phosphate(2-) <-> myo-inositol + phosphate | intracellular | 3.1.3.25 | LOC6618652 [Dsec_GM11612] or LOC6616417 [Dsec_GM22155] or LOC6605845 [Dsec_GM25567] or LOC6605846 [Dsec_GM25568] or LOC6605847 [Dsec_GM25569] | -
MNXR3542_i: 1D-myo-Inositol 1-phosphate phosphohydrolase | H2O + 1D-myo-inositol 1-phosphate(2-) <-> myo-inositol + phosphate | intracellular | 3.1.3.25 | LOC6618652 [Dsec_GM11612] or LOC6616417 [Dsec_GM22155] or LOC6605845 [Dsec_GM25567] or LOC6605846 [Dsec_GM25568] or LOC6605847 [Dsec_GM25569] | -
MNXR8432_i: CDP-diacylglycerol:myo-inositol 3-phosphatidyltransferase | H(+) + CMP + a 1-phosphatidyl-1D-myo-inositol <-> myo-inositol + a CDP-diacylglycerol | intracellular | 2.7.8.11 | Pis [Dsec_GM22537] | -
MNXR48905_i: Phosphatidylinositol-3,4,5-trisphosphate 3-phosphohydrolase | H2O + 1-phosphatidyl-1D-myo-inositol 3,4,5-trisphosphate <-> 1-phosphatidyl-1D-myo-inositol 3,4-bisphosphate + phosphate | intracellular | 3.1.3.67, 3.1.3.86 | Pten [Dsec_GM11890] | -
MNXR54848_i: ATP:1-phosphatidyl-1D-myo-inositol-5-phosphate 4-phosphotransferase | H(+) + 1-phosphatidyl-1D-myo-inositol 3,4-bisphosphate + ADP <-> ATP + 1-phosphatidyl-1D-myo-inositol 5-phosphate(3-) | intracellular | 2.7.1.149 | PIP4K [Dsec_GM13005] | -
MNXR57086_i: ATP:1-phosphatidyl-1D-myo-inositol 3-phosphotransferase | H(+) + 1-phosphatidyl-1D-myo-inositol 5-phosphate(3-) + ADP <-> ATP + a 1-phosphatidyl-1D-myo-inositol | intracellular | 2.7.1.137 | Pi3K59F [Dsec_GM16028] or Pi3K21B [Dsec_GM16734] | -
MNXR8275_i: ATP:1-Phosphatidyl-1D-myo-inositol 4-phosphotransferase | H(+) + 1-phosphatidyl-1D-myo-inositol 4-phosphate + ADP <-> ATP + a 1-phosphatidyl-1D-myo-inositol | intracellular | 2.7.1.67 | Dsec_GM10622 or fwd [Dsec_GM14285] or Pi4KIIIalpha [Dsec_GM19234] | -
MNXR37346_i: 1-Phosphatidyl-1D-myo-inositol 3-phosphate 3-phosphohydrolase | H2O + 1-phosphatidyl-1D-myo-inositol 5-phosphate(3-) <-> a 1-phosphatidyl-1D-myo-inositol + phosphate | intracellular | 3.1.3.-, 3.1.3.64 | Pi3K59F [Dsec_GM16028] | -
MNXR56703_i: ATP:1-phosphatidyl-1D-myo-inositol-3-phosphate 5-phosphotransferase | H(+) + ADP + 1-phosphatidyl-1D-myo-inositol 3,5-bisphosphate <-> ATP + 1-phosphatidyl-1D-myo-inositol 5-phosphate(3-) | intracellular | 2.7.1.150 | fab1 [Dsec_GM19947] | -
MNXR54849_i: 1-phosphatidyl-1D-myo-inositol-3,4-bisphosphate 4-phosphohydrolase | H2O + 1-phosphatidyl-1D-myo-inositol 3,4-bisphosphate <-> 1-phosphatidyl-1D-myo-inositol 5-phosphate(3-) + phosphate | intracellular | 3.1.3.66, 3.1.3.78 | Dsec_GM17564 | -
MNXR16287_i: ATP:1-phosphatidyl-1D-myo-inositol-4-phosphate 5-phosphotransferase | H(+) + 1-phosphatidyl-1D-myo-inositol 3,4-bisphosphate + ADP <-> 1-phosphatidyl-1D-myo-inositol 4-phosphate + ATP | intracellular | 2.7.1.154, 2.7.1.68 | sktl [Dsec_GM15773] or PIP5K59B [Dsec_GM15967] or Dsec_GM24713 or Pi3K21B [Dsec_GM16734] | -
MNXR16956_i: Phosphatidyl-myo-inositol-4,5-bisphosphate 4-phosphohydrolase | H2O + 1-phosphatidyl-1D-myo-inositol 3,4-bisphosphate <-> 1-phosphatidyl-1D-myo-inositol 4-phosphate + phosphate | intracellular | 3.1.3.36, 3.1.3.64 | sktl [Dsec_GM15773] or PIP5K59B [Dsec_GM15967] | -
MNXR54751_i: 1-Phosphatidyl-1D-myo-inositol-4,5-bisphosphate inositoltrisphosphohydrolase | H2O + 1-phosphatidyl-1D-myo-inositol 3,4-bisphosphate <-> H(+) + 1D-myo-inositol 1,4,5-trisphosphate + 1,2-diacyl-sn-glycerol | intracellular | 3.1.4.11 | norpA [Dsec_GM12340] or Dsec_GM13428 or Plc21C [Dsec_GM16735] | -
MNXR5587_i: D-myo-Inositol 1,3,4,5-tetrakisphosphate 3-phosphohydrolase | H2O + 1D-myo-inositol 1,3,4,5-tetrakisphosphate(8-) <-> 1D-myo-inositol 1,4,5-trisphosphate + phosphate | intracellular | 3.1.3.62 | Mipp2 [Dsec_GM12595] | -
MNXR3536_i: ATP:1D-myo-inositol-1,4,5-trisphosphate 3-phosphotransferase | H(+) + 1D-myo-inositol 1,3,4,5-tetrakisphosphate(8-) + ADP <-> 1D-myo-inositol 1,4,5-trisphosphate + ATP | intracellular | 2.7.1.127 | Dsec_GM11620 or IP3K1 [Dsec_GM17705] | -
MNXR56705_i: ATP:1-phosphatidyl-1D-myo-inositol-4,5-bisphosphate 3-phosphotransferase | H(+) + ADP + 1-phosphatidyl-1D-myo-inositol 3,4,5-trisphosphate <-> 1-phosphatidyl-1D-myo-inositol 3,4-bisphosphate + ATP | intracellular | 2.7.1.153 | Pi3K92E [Dsec_GM23175] or Pi3K21B [Dsec_GM16734] | -
MNXR55711_i: D-myo-Inositol 1,3,4-trisphosphate 1-phosphohydrolase | H2O + 1D-myo-inositol 1,3,4-trisphosphate(6-) <-> D-myo-inositol (3,4)-bisphosphate + phosphate | intracellular | 3.1.3.57 | Ipp [Dsec_GM24144] | -
MNXR55714_i: D-myo-Inositol-3,4-bisphosphate 4-phosphohydrolase | H2O + D-myo-inositol (3,4)-bisphosphate <-> 1D-myo-inositol 3-phosphate(2-) + phosphate | intracellular | 3.1.3.66 | Dsec_GM17564 | -
MNXR3539_i: D-myo-Inositol-1,4-bisphosphate 1-phosphohydrolase | 1D-myo-inositol 1,4-bisphosphate(4-) + H2O <-> 1D-myo-inositol 4-phosphate(2-) + phosphate | intracellular | 3.1.3.57 | Ipp [Dsec_GM24144] | -
MNXR33986_i: ATP:1D-myo-inositol 1,3,4,5,6-pentakisphosphate 2-phosphotransferase | H(+) + 1D-myo-inositol hexakisphosphate + ADP <-> ATP + myo-inositol 1,3,4,5,6-pentakisphosphate(10-) | intracellular | 2.7.1.158 | Ipk1 [Dsec_GM15781] | -
MNXR3607_i: 3-Oxopropanoate:NAD+ oxidoreductase (decarboxylating, CoA-acetylating) | CoA + 3-oxopropanoate + NAD(+) <-> NADH(2-) + CO(2) + acetyl-CoA(4-) | intracellular | 1.2.1.-, 1.2.1.18, 1.2.1.27 | LOC6615866 [Dsec_GM19037] | -
MNXR5704_i: 3-Oxopropanoate:NADP+ oxidoreductase (decarboxylating, CoA-acetylating) | CO(2) + acetyl-CoA(4-) + NADPH <-> CoA + 3-oxopropanoate + NADP(+) | intracellular | 1.2.1.-, 1.2.1.18 | LOC6615866 [Dsec_GM19037] | -